# Pentose and glucuronate interconversions - Reichenbachiella agarivorans
KEGG pathway rek00040
Organism: Reichenbachiella agarivorans (Prokaryotes > Bacteria > Bacteroidota > Reichenbachiella)
Projected from a reference pathway through KEGG orthologs, so not all of it need apply to this organism.
Class: Metabolism > Carbohydrate metabolism

Galacturonate degradation, bacteria, galacturonate => pyruvate + glyceraldehyde-3P (module M00631, complete in this genome)
Step 1: D-Galacturonate <=> D-Tagaturonate (R01983, EC 5.3.1.12). Catalysed by glucuronate isomerase: uxaC (N6H18_02140).
Step 2: D-Tagaturonate => D-Altronate. D-Altronate + NAD+ <=> D-Tagaturonate + NADH + H+ (R02555, EC 1.1.1.58). Catalysed by tagaturonate reductase: N6H18_11080, N6H18_16690.
Step 3: D-Altronate => 2-Dehydro-3-deoxy-D-gluconate. D-Altronate <=> 2-Dehydro-3-deoxy-D-gluconate + H2O (R01540, EC 4.2.1.7). Catalysed by altronate hydrolase: N6H18_11085, N6H18_16695.
Step 4: 2-Dehydro-3-deoxy-D-gluconate <=> 2-Dehydro-3-deoxy-6-phospho-D-gluconate. ATP + 2-Dehydro-3-deoxy-D-gluconate <=> ADP + 2-Dehydro-3-deoxy-6-phospho-D-gluconate (R01541, EC 2.7.1.45). Catalysed by 2-dehydro-3-deoxygluconokinase: N6H18_10080, N6H18_15585.
Step 5: 2-Dehydro-3-deoxy-6-phospho-D-gluconate <=> Pyruvate + D-Glyceraldehyde 3-phosphate. 2-Dehydro-3-deoxy-6-phospho-D-gluconate <=> D-Glyceraldehyde 3-phosphate + Pyruvate (R05605, EC 4.1.2.14). Catalysed by 2-dehydro-3-deoxyphosphogluconate aldolase / (4S)-4-hydroxy-2-oxoglutarate aldolase: N6H18_10070.

Further reactions
UDP-glucose <=> UDP-glucuronate. UDP-glucose + H2O + 2 NAD+ <=> UDP-glucuronate + 2 NADH + 2 H+ (R00286, EC 1.1.1.22). Catalysed by UDPglucose 6-dehydrogenase: N6H18_09355.
beta-D-Glucuronoside => D-Glucuronate. H2O + beta-D-Glucuronoside <=> D-Glucuronate + Alcohol (R01478, EC 3.2.1.31). Catalysed by beta-glucuronidase: N6H18_07955.
D-Glucuronate <=> L-Gulonate. L-Gulonate + NADP+ <=> D-Glucuronate + NADPH + H+ (R01481, EC 1.1.1.2). Catalysed by alcohol dehydrogenase (NADP+): N6H18_00615.
D-Xylulose <=> D-Xylulose 5-phosphate. ATP + D-Xylulose <=> ADP + D-Xylulose 5-phosphate (R01639, EC 2.7.1.17). Catalysed by xylulokinase: N6H18_17660, N6H18_18585.
Pectin => Pectate. Pectin + n H2O <=> n Methanol + Pectate (R02362, EC 3.1.1.11). Catalysed by pectinesterase: N6H18_00115.
D-Glucuronate <=> D-Fructuronate (R01482, EC 5.3.1.12). Catalysed by glucuronate isomerase: uxaC.
D-Mannonate <=> 2-Dehydro-3-deoxy-D-gluconate. D-Mannonate <=> 2-Dehydro-3-deoxy-D-gluconate + H2O (R05606, EC 4.2.1.8). Catalysed by mannonate dehydratase: uxuA (N6H18_02135).
D-Xylose <=> D-Xylulose (R01432, EC 5.3.1.5). Catalysed by xylose isomerase: xylA (N6H18_17655).
Links 2-Dehydro-3-deoxy-L-galactonate and (4S)-4,6-Dihydroxy-2,5-dioxohexanoate. 2-Dehydro-3-deoxy-L-galactonate + NAD+ <=> (4S)-4,6-Dihydroxy-2,5-dioxohexanoate + NADH + H+ (R11035, EC 1.1.1.389). Catalysed by 2-dehydro-3-deoxy-L-galactonate 5-dehydrogenase: N6H18_11570.
5-Dehydro-4-deoxy-D-glucuronate <=> (4S)-4,6-Dihydroxy-2,5-dioxohexanoate (R04383, EC 5.3.1.17). Catalysed by 4-deoxy-L-threo-5-hexosulose-uronate ketol-isomerase: kduI (N6H18_02240).
4-Deoxy-L-threo-hex-4-enopyranuronate <=> 5-Dehydro-4-deoxy-D-glucuronate (R13196, EC 4.2.99.25). Catalysed by unsaturated pyranuronate lyase: N6H18_03925, N6H18_08015.
2-Dehydro-3-deoxy-D-gluconate <=> (4S)-4,6-Dihydroxy-2,5-dioxohexanoate. 2-Dehydro-3-deoxy-D-gluconate + NAD+ <=> (4S)-4,6-Dihydroxy-2,5-dioxohexanoate + NADH + H+ (R01542, EC 1.1.1.127). Catalysed by 2-dehydro-3-deoxy-D-gluconate 5-dehydrogenase: N6H18_11575.
D-Ribulose 5-phosphate <=> D-Xylulose 5-phosphate (R01529, EC 5.1.3.1). Catalysed by ribulose-phosphate 3-epimerase: rpe (N6H18_00825).

Modules complete in this genome
Galacturonate degradation, bacteria, galacturonate => pyruvate + glyceraldehyde-3P (M00631)
